MapMan bin: Protein biosynthesis > translation initiation > Pre-Initiation Complex (PIC) module > eIF2 Met-tRNA binding factor activity > eIF2B GDP recycling complex > component eIF2B-alpha
Species: Solanum lycopersicum
Database: MapMan bin assignment (MapMan store resource 539)
Identifier: 17.3.1.2.4.1
Parent bin: Protein biosynthesis > translation initiation > Pre-Initiation Complex (PIC) module > eIF2 Met-tRNA binding factor activity > eIF2B GDP recycling complex

Genes assigned to this bin (1):
- LOC101261101 (uncharacterized LOC101261101)
